Beta-alanine betaine biosynthesis

Organism: Corymbia citriodora
Source: Plant Reactome R-CCI-1119528; GO: amino-acid betaine biosynthetic process (GO:0006578)

Inferred computationally, by protein orthology, from the curated rice pathway; names of forms and residue numbers follow that pathway's proteins.

Parent pathway: Amino acid biosynthesis

Steps in order:

(1) Beta-alanine methylation
Reaction: AdoMet + b-Ala -> N-methyl-beta-alanine + AdoHcy
Location: cytosol
Catalysed by: gene-BT93_A1138, amine N-methyltransferase activity (EC 2.1.1.49)
Where:
  AdoMet = S-adenosyl-L-methionine zwitterion
  b-Ala = beta-alanine zwitterion
  AdoHcy = S-adenosyl-L-homocysteine zwitterion
Follows, from another pathway: Conversion of 3-aminopropionaldehyde to beta-alanine (in Beta-alanine biosynthesis I)
Leads to: step 2

(2) N-methyl-beta-alanine methylation
Reaction: N-methyl-beta-alanine + AdoMet -> N,N-dimethyl-beta-alanine + AdoHcy
Location: cytosol
Leads to: step 3

(3) beta-alanine-betaine biosynthesis
Reaction: N,N-dimethyl-beta-alanine + AdoMet -> beta-alanine betaine + AdoHcy
Location: cytosol

Participating genes (1): gene-BT93_A1138